Protoheme biosynthesis in Neisseria iguanae

Class: Porphyrin-containing compound metabolism. Proteins placed by automatic annotation (unreviewed entries).

Sub-pathway: protoheme from protoporphyrin-IX
Step 1 of 1: protoporphyrin ferrochelatase (EC 4.98.1.1); coproporphyrin ferrochelatase (EC 4.99.1.9). Genes: hemH (C7N83_09645, A0A2P7TYS4)
  heme b + 2 H(+) = protoporphyrin IX + Fe(2+) [RHEA:22584]
  Fe-coproporphyrin III + 2 H(+) = coproporphyrin III + Fe(2+) [RHEA:49572]

Not placed at a step:
Other members. Genes: C7N83_06480 (A0A2P7U0G5)
